# Chromatin organisation > DNA methylation > RNA-directed DNA methylation (RdDM) pathway > auxiliary factor (MORC)

Organism: Coffea canephora
Source: MapMan bin assignment (PLAZA 5.0)

Genes assigned to this bin (4):
Cc07_g12180, Cc04_g12280, Cc07_g10230, Cc04_g09610

Identifier: 12.5.1.2
Parent bin: Chromatin organisation > DNA methylation > RNA-directed DNA methylation (RdDM) pathway
